MapMan bin: Protein biosynthesis > organelle machinery > plastidial ribosome > large ribosomal subunit proteome > component psRPL29
Species: Quercus lobata
Database: MapMan bin assignment (PLAZA 5.0)
Identifier: 17.7.2.1.25
Parent bin: Protein biosynthesis > organelle machinery > plastidial ribosome > large ribosomal subunit proteome

Genes assigned to this bin (1):
- LOC115950510 (Ribosomal L29 family protein)
